Riboflavin/FAD biosynthesis in Pseudoalteromonas phenolica KCTC 12086

Genome GCF_001444405.1 (Gammaproteobacteria); 8 of 12 orthologous groups present.

- ribA, GTP cyclohydrolase II (COG0807; EC 3.5.4.25): PP2015_RS13715 (WP_058030847.1, 370 aa), PP2015_RS17795 (WP_058031807.1, 204 aa)
- RibD1, Diaminohydroxyphosphoribosylaminopyrimidine deaminase (COG0117; EC 3.5.4.26): PP2015_RS13725 (WP_058030849.1, 372 aa)
- RibD2, 5-amino-6-(5-phosphoribosylamino)uracil reductase (COG1985; EC 1.1.1.193): PP2015_RS13725 (WP_058030849.1, 372 aa)
- RibB, 3,4-dihydroxy-2-butanone 4-phosphate synthase (COG0108; EC 4.1.99.12): PP2015_RS13715 (WP_058030847.1, 370 aa)
- RibE, 6,7-dimethyl-8-ribityllumazine synthase (COG0054; EC 2.5.1.78): PP2015_RS13710 (WP_058030846.1, 154 aa)
- RibC, Riboflavin synthase (COG0307; EC 2.5.1.9): PP2015_RS09090 (WP_058029972.1, 209 aa), PP2015_RS13720 (WP_058030848.1, 218 aa)
- RibF1, FAD synthase (COG0196; EC 2.7.7.2): PP2015_RS04345 (WP_058029115.1, 308 aa)
- RibL, FAD synthase (COG0615; EC 2.7.7.2): PP2015_RS02110 (WP_058028702.1, 146 aa)
Not found in this genome: gch3 (COG2429), ArfB (COG1402), RibCA (COG1731), RifK (COG1339)
